Protein biosynthesis > ribosome biogenesis > small ribosomal subunit (SSU) > SSU processome > pre-40S ribosomal subunit nuclear assembly > assembly factor (Sof1)
Secale cereale, MapMan bin assignment (PLAZA 5.0)

Identifier: 17.1.3.2.1.7
Parent bin: Protein biosynthesis > ribosome biogenesis > small ribosomal subunit (SSU) > SSU processome > pre-40S ribosomal subunit nuclear assembly

Genes assigned to this bin (1):
- GWHGASIY014562
